interleukin-1 signaling pathway
Sus scrofa, Rat Genome Database Pathway Ontology annotations

Interleukin-1 signaling, primarily via interleukin-1beta, plays important roles in innate and adaptive immune responses. Binding of the processed cytokine to its receptor allows for the recruitment of several accessory and adaptor proteins leading to the activation of NF-kappaB and MAPK signaling cascades. A natural receptor antagonist and a decoy receptor act as regulators of interleukin-1alpha and beta.

Identifier: PW:0000883
Parent terms: is a interleukin-1 family mediated signaling pathway; is a pro-inflammatory cytokine mediated pathway
Evidence codes: ISO sequence orthology

Genes annotated directly (26):
- CASP1 (caspase 1): ISO from PID; ISO PMID:19302047
- IL1A (interleukin 1 alpha): ISO from PID; ISO PMID:20081871
- IL1R1 (interleukin 1 receptor type 1): ISO from PID; ISO PMID:20081871; ISO PMID:20967881
- IL1R2 (interleukin 1 receptor type 2): ISO from PID; ISO PMID:20081871
- IL1RAP (interleukin 1 receptor accessory protein): ISO PMID:20081871
- IL1RN (interleukin 1 receptor antagonist): ISO from PID; ISO PMID:20081871
- IRAK1 (interleukin 1 receptor associated kinase 1): ISO from PID; ISO PMID:18535784
- IRAK2 (interleukin 1 receptor associated kinase 2): ISO PMID:20086235
- IRAK4 (interleukin 1 receptor associated kinase 4): ISO from PID; ISO PMID:18535784
- LOC110258125 (interleukin-1 beta-like): ISO from PID; ISO PMID:20081871
- MAP3K7 (mitogen-activated protein kinase kinase kinase 7): ISO from PID; ISO PMID:18535784
- MYD88 (MYD88 innate immune signal transduction adaptor): ISO from PID; ISO PMID:18535784
- NLRP1 (NLR family pyrin domain containing 1): ISO PMID:20303873
- NLRP3 (NLR family pyrin domain containing 3): ISO PMID:19302047
- PELI1 (pellino E3 ubiquitin protein ligase 1): ISO PMID:20086235
- PELI2 (pellino E3 ubiquitin protein ligase family member 2): ISO PMID:20086235
- PELI3 (pellino E3 ubiquitin protein ligase family member 3): ISO PMID:20086235
- PYCARD (PYD and CARD domain containing): ISO PMID:19302047
- SIGIRR (single Ig and TIR domain containing): ISO PMID:20081871
- TAB1 (TGF-beta activated kinase 1 (MAP3K7) binding protein 1): ISO from PID; ISO PMID:18535784
- TAB2 (TGF-beta activated kinase 1 (MAP3K7) binding protein 2): ISO from PID; ISO PMID:18535784
- TAB3 (TGF-beta activated kinase 1 (MAP3K7) binding protein 3): ISO PMID:18535784
- TOLLIP (toll interacting protein): ISO from PID; ISO PMID:18535784
- TRAF6 (TNF receptor associated factor 6): ISO from PID; ISO PMID:18535784; ISO PMID:20967881
- UBE2N (ubiquitin conjugating enzyme E2 N): ISO from PID; ISO PMID:18535784
- UBE2V1 (ubiquitin conjugating enzyme E2 V1): ISO from PID; ISO PMID:18535784

Genes annotated directly: ISO from PID (17):
- PIK3R1 (phosphoinositide-3-kinase regulatory subunit 1)
- ERC1 (ELKS/RAB6-interacting/CAST family member 1)
- NFKB1 (nuclear factor kappa B subunit 1)
- IRAK3 (interleukin 1 receptor associated kinase 3)
- JUN (Jun proto-oncogene, AP-1 transcription factor subunit)
- RELA (RELA proto-oncogene, NF-kB subunit)
- TICAM2 (TIR domain containing adaptor molecule 2)
- MAPK8 (mitogen-activated protein kinase 8)
- IKBKG (inhibitor of nuclear factor kappa B kinase regulatory subunit gamma)
- PIK3CA (phosphatidylinositol-4,5-bisphosphate 3-kinase catalytic subunit alpha)
- CHUK (component of inhibitor of nuclear factor kappa B kinase complex)
- MAP2K6 (mitogen-activated protein kinase kinase 6)
- MAP3K3 (mitogen-activated protein kinase kinase kinase 3)
- PRKCI (protein kinase C iota)
- PRKCZ (protein kinase C zeta)
- SQSTM1 (sequestosome 1)
- IKBKB (inhibitor of nuclear factor kappa B kinase subunit beta)
